Pathway: Biotin metabolism - Microbacterium resistens
KEGG pathway mrn00780
Organism: Microbacterium resistens (Prokaryotes > Bacteria > Actinomycetota > Microbacterium)
Genes are placed on KEGG's reference pathway by orthology. The organism may not use every step.
Class: Metabolism > Metabolism of cofactors and vitamins

[Reactions]
Malonyl-[acp] methyl ester => 3-Ketoglutaryl-[acp] methyl ester. Malonyl-[acp] methyl ester + Malonyl-[acyl-carrier protein] <=> 3-Ketoglutaryl-[acp] methyl ester + CO2 + Acyl-carrier protein (R10115, EC 2.3.1.179). Catalysed by 3-oxoacyl-[acyl-carrier-protein] synthase II: K8F61_05395, K8F61_08575.
3-Ketoglutaryl-[acp] methyl ester => 3-Hydroxyglutaryl-[acp] methyl ester. 3-Ketoglutaryl-[acp] methyl ester + NADPH + H+ <=> 3-Hydroxyglutaryl-[acp] methyl ester + NADP+ (R10116, EC 1.1.1.100). Catalysed by 3-oxoacyl-[acyl-carrier protein] reductase: K8F61_00785, K8F61_03825, K8F61_07240, K8F61_12535, K8F61_12555.
Glutaryl-[acp] methyl ester => 3-Ketopimeloyl-[acp] methyl ester. Glutaryl-[acp] methyl ester + Malonyl-[acyl-carrier protein] <=> 3-Ketopimeloyl-[acp] methyl ester + CO2 + Acyl-carrier protein (R10119, EC 2.3.1.179). Catalysed by 3-oxoacyl-[acyl-carrier-protein] synthase II: K8F61_05395, K8F61_08575.
3-Ketopimeloyl-[acp] methyl ester => 3-Hydroxypimeloyl-[acp] methyl ester. 3-Ketopimeloyl-[acp] methyl ester + NADPH + H+ <=> 3-Hydroxypimeloyl-[acp] methyl ester + NADP+ (R10120, EC 1.1.1.100). Catalysed by 3-oxoacyl-[acyl-carrier protein] reductase: K8F61_00785, K8F61_03825, K8F61_07240, K8F61_12535, K8F61_12555.
Biotin => Biotinyl-5'-AMP. ATP + Biotin <=> Diphosphate + Biotinyl-5'-AMP (R01074, EC 6.3.4.15). Catalysed by BirA family transcriptional regulator, biotin operon repressor / biotin---[acetyl-CoA-carboxylase] ligase: K8F61_08065.
Biotinyl-5'-AMP => Holo-[carboxylase]. Biotinyl-5'-AMP + Apo-[carboxylase] <=> AMP + Holo-[carboxylase] (R05145, EC 6.3.4.15). Catalysed by BirA family transcriptional regulator, biotin operon repressor / biotin---[acetyl-CoA-carboxylase] ligase: K8F61_08065.
